Carbohydrate-active enzymes of one genome, by CAZy family (JGI protein ids).
Glycoside Hydrolases (GH) in 191 proteins; GlycosylTransferases (GT) in 68 proteins; Polysaccharide Lyases (PL) in 19 proteins; Carbohydrate Esterases (CE) in 21 proteins; Auxiliary Activitys (AA) in 79 proteins; Carbohydrate-Binding Modules (CBM) in 54 proteins

GH1
  1631716
  181668
GH2
  1711095
  1599459
  1655222
  1599426
  1703681
GH3
  1655538
  1711765
  1776953
  1601126
  1705050
  1608573
  1599150
GH5
  1662724
  1659627
  1767528
  1689646
  179092
  394841
  978964
  1656638
  1772369
  1595026
  1674874
  1659741
  1774657
  1696967
  1585134
GH7+CBM1
  1132054
  1686597
  1586984
  1672374
GH9
  1589206
GH10
  1586695
  1586661
  1645754
GH11+CBM1
  884686
GH12
  1605556
  1630287
GH13
  1713136
  1660025
  1709000
GH13+CBM20
  634172
GH13+GH133
  863732
GH13+GT5
  1658450
GH15
  1712263
GH15+CBM20
  1670719
GH16
  1609105
  1609413
  1663217
  671746
  1586851
  649827
  1686662
  1664904
  1667552
  508121
  1660304
  1703766
  1606511
  1566218
  1593214
  1707938
  1681576
  237228
GH17
  1712284
  1652248
  1685054
GH18
  1635926
  1663400
  608642
  1606768
  1179820
  1677828
  1587296
  1672224
GH18+CBM5
  1706168
  1606521
GH18+CBM5+CBM5
  1691460
GH20
  1662638
  1599727
  1701243
  1591887
GH23
  1422987
GH25
  1773410
  1709188
GH27
  1586239
  1670202
GH28
  1643606
  68432
  1665534
  1658896
  1643484
GH29
  1708223
  1708222
GH30
  1770255
  1671757
GH31
  1706714
  1599386
  1656647
  1755437
  1620083
  1752306
GH35
  1647891
  1669569
  1592362
  1592617
GH37
  1662162
  1200256
GH38
  1668357
  1597331
GH43
  1686874
  1660691
GH43+CBM35
  1658523
GH43+CBM91
  1247208
GH43+CBM91+CBM1
  1085160
GH45
  1556040
  1705647
GH47
  1662821
  1689686
  1776989
  1741877
  945078
GH51
  141218
  1670799
  1597886
GH53
  1602249
GH55
  1703490
  1702758
GH63
  1640476
GH71
  1615462
  1625402
  1661637
  1667314
  1603338
GH72+CBM43
  1658246
GH74+CBM1
  1740348
GH78
  1646880
  1600229
GH79
  1666888
  1663809
  516200
  1108648
  1630023
  1710919
  1607247
GH85
  1706499
GH88
  39391
GH89
  1679665
  1680083
GH92
  1741752
  1681961
  1604950
GH95
  1705823
GH105
  586623
  1657496
GH115
  1707684
GH125
  1591456
GH128
  640459
  160543
  1626896
  1658722
  1582441
GH131
  833010
GH131+CBM1
  1676653
GH152
  1673049
  1604264
  1664937
  1664936
GH154
  1655799
GH195
  1660324
GHnc
  1655737
  1687608
  1685519
  1585814
  1664232
  420644
  1710153
GT1
  1626557
  1709291
  1712713
  1709293
  1713880
  1682935
  1712714
  1743942
  1658250
GT2
  1668834
  1586846
  1611475
  1606909
  1651088
  1703153
  1334563
  1667093
  1662290
  1665521
  1657054
GT3
  1662646
GT4
  1663610
  1618345
  217930
  1755011
GT8
  1655518
  1683807
  1662361
  1687289
  822781
  1659270
  1599183
GT15
  1665976
  1705196
GT20
  1651475
  1683604
  1669460
GT21
  1639575
GT22
  1715428
  1593144
  1639550
GT24
  1603926
GT31
  1307155
GT32
  1132978
GT33
  1618128
GT35
  1674119
GT39
  1704604
  1666515
  1599811
GT41
  1593181
GT48
  289226
  1632902
GT49
  1709190
GT50
  330279
GT57
  1655386
  1656321
  1560984
GT58
  1654912
GT59
  1590633
GT66
  1601330
GT69
  1648145
GT76
  1634778
GT90
  1665514
GTnc
  1607813
  1709473
  1647395
  1557886
PL1
  1665405
PL3
  1709179
  1701245
PL4
  1587374
  1686839
PL8
  1706099
  1659847
PL14
  1656689
  1682014
  748854
  1666433
  1703850
PL26
  1708867
PL35
  1658995
PL38
  1709663
  248122
  1658927
  1631279
PL42
  1608722
CE4
  1571691
  1658245
  1587020
CE8
  1763545
  1601328
CE9
  1658635
CE12
  812543
CE16
  1682493
  1176617
  1708959
  1596140
  1662274
CEnc
  1507171
  1773776
  1603743
  1608680
  1707544
AA1
  1762570
  1594717
  1700279
  1668604
  1670650
  1669492
  1686772
  976957
  1594824
AA2
  1661675
  1594144
  1686515
  1604589
  1607464
  1777168
  1165032
  1661678
  1597702
  1411574
  1084845
  1588219
  1713842
  1688328
AA3
  1710432
  1667150
  1591231
  1595877
  1658610
  280793
  1603682
  911144
  1667601
  1700618
  1707270
  1758928
  1705274
  1659719
  1606980
  1079701
  1668066
  1709025
  1609155
  1669296
  1747325
  1509621
  1711114
  1710899
AA5
  1712057
  97867
  1182017
  1712578
  1709457
  1592536
  1633239
AA6
  1620947
AA8+AA3
  1686966
AA9
  1685964
  88534
  1706531
  1774473
  1366211
  1662928
  1601324
  1682083
  1699880
  1599539
  669277
  362074
  518486
  361962
  1270852
AA9+CBM1
  1598171
  1666845
  1772430
  1691167
AA14
  812386
  1287592
  1651739
CBM1
  1688730
  1657874
CBM1+CE1
  1713761
CBM1+CE12
  568292
CBM1+CE15
  1686880
CBM1+CE16
  1664941
CBM1+GH10
  1598818
  1599908
CBM1+GH3
  1586078
CBM1+GH5
  1596339
  1658094
  1663369
  1708411
  1607477
CBM1+GH6
  1755974
CBM12
  1630158
CBM13
  1662547
  1607600
  1667604
  1662557
  1604782
CBM18+GH16
  1684352
CBM20
  1607418
CBM21
  1340251
  1678618
CBM35
  1726847
CBM48
  1591601
CBM48+GH13
  1655150
CBM50
  1748676
  1586024
CBM50+CBM50
  707628
  1660365
CBMnc
  1665873

Name of this entry: Panus rudis PR-1116 ss-1 v1 (Panru1).